Organism: Streptococcus pseudoporcinus LQ 940-04. Proteins placed by automatic annotation (unreviewed entries).

Sub-pathway: carbamoyl phosphate from L-arginine
Step 1 of 2: arginine deiminase (EC 3.5.3.6). Genes: arcA (STRPS_0497, G5K9S6)
  L-arginine + H2O = L-citrulline + NH4(+) [RHEA:19597]

Pathway: L-arginine degradation via ADI pathway (amino-acid degradation) in Streptococcus pseudoporcinus LQ 940-04.
